Organism: Acrocarpospora corrugata. Proteins placed by automatic annotation (unreviewed entries).

Member: phosphoenolpyruvate carboxykinase (GTP) (EC 4.1.1.32). Genes: pckG (Acor_69210, A0A5M3WCN2)
  oxaloacetate + GTP = phosphoenolpyruvate + GDP + CO2 [RHEA:10388]
Member: fructose-bisphosphatase (EC 3.1.3.11). Genes: Acor_69000 (A0A5M3W9Z1)
  beta-D-fructose 1,6-bisphosphate + H2O = beta-D-fructose 6-phosphate + phosphate [RHEA:11064]
Member: pyruvate, water dikinase (EC 2.7.9.2). Genes: Acor_79360 (A0A5M3W9X8)
  pyruvate + ATP + H2O = phosphoenolpyruvate + AMP + phosphate + 2 H(+) [RHEA:11364]
Member: triose-phosphate isomerase (EC 5.3.1.1). Genes: tpiA (Acor_28240, A0A5M3VXX3)
  D-glyceraldehyde 3-phosphate = dihydroxyacetone phosphate [RHEA:18585]

Pathway: gluconeogenesis (carbohydrate biosynthesis) in Acrocarpospora corrugata.
